Enzyme classification > EC_3 hydrolases
Chondrus crispus, MapMan bin assignment (Mercator4 X4, Ensembl Plants 39)

Identifier: 50.3
Parent bin: Enzyme classification
Child terms with annotated genes: Enzyme classification > EC_3 hydrolases > EC_3 > 1 hydrolase acting on ester bond (18); Enzyme classification > EC_3 hydrolases > EC_3 > 2 glycosylase (5); Enzyme classification > EC_3 hydrolases > EC_3 > 4 hydrolase acting on peptide bond (peptidase) (7); Enzyme classification > EC_3 hydrolases > EC_3 > 5 hydrolase acting on carbon-nitrogen bond, other than peptide bond (2); Enzyme classification > EC_3 hydrolases > EC_3 > 6 hydrolase acting on acid anhydride (11)

Enzyme classification > EC_3 hydrolases > EC_3 > 1 hydrolase acting on ester bond (18):
CHC_T00008495001, CHC_T00000240001, CHC_T00007222001, CHC_T00006903001, CHC_T00008749001, ycf56, CHC_T00005073001, CHC_T00005773001, CHC_T00008794001, CHC_T00008718001, CHC_T00005462001, CHC_T00007836001, CHC_T00005313001, CHC_T00002260001, CHC_T00008307001, CHC_T00001291001, CHC_T00009148001, CHC_T00010222001

Enzyme classification > EC_3 hydrolases > EC_3 > 2 glycosylase (5):
- CHC_T00008364001 (mannosyl-oligosaccharide 1,2-alpha-mannosidase)
- CHC_T00008598001 (mannosyl-oligosaccharide--1,2-mannosidase)
- CHC_T00009011001 (beta-glucosidase family GH1)
- CHC_T00009079001 (mannosyl-oligosaccharide1,2-alpha-mannosidase)
- CHC_T00009266001 (beta-glucosidase, belongs to glycoside hydrolase family GH1)

Enzyme classification > EC_3 hydrolases > EC_3 > 4 hydrolase acting on peptide bond (peptidase) (7):
CHC_T00005156001, CHC_T00001474001, CHC_T00005879001, CHC_T00002651001, CHC_T00001116001, CHC_T00001494001, CHC_T00002545001

Enzyme classification > EC_3 hydrolases > EC_3 > 5 hydrolase acting on carbon-nitrogen bond, other than peptide bond (2):
CHC_T00001056001, CHC_T00000215001

Enzyme classification > EC_3 hydrolases > EC_3 > 6 hydrolase acting on acid anhydride (11):
- CHC_T00000276001 (hypothetical protein)
- CHC_T00001236001 (hypothetical protein)
- CHC_T00004658001 (hypothetical protein)
- CHC_T00006037001 (hypothetical protein)
- CHC_T00006591001 (hypothetical protein)
- CHC_T00007234001 (hypothetical protein)
- CHC_T00008291001 (Metallophosphoesterase)
- CHC_T00008749001 (inorganic pyrophosphatase fused with fructose-1, 6-bisphosphatase)
- CHC_T00009174001 (probable arsenite translocating ATPase)
- CHC_T00009365001 (probable inosine triphosphatase)
- CHC_T00009409001 (Metallophosphoesterase)
